(R,R)-butane-2,3-diol biosynthesis in Bifidobacterium jacchi

Class: Polyol metabolism. Proteins placed by automatic annotation (unreviewed entries).

Sub-pathway: (R,R)-butane-2,3-diol from pyruvate
Step 2 of 3: acetolactate decarboxylase (EC 4.1.1.5). Genes: budA (EHS19_02510, A0A5N5RLL1)
  (2S)-2-acetolactate + H(+) = (R)-acetoin + CO2 [RHEA:21580]
